Metabolism and regulation

Organism: Oryza rufipogon
Source: Plant Reactome R-ORU-2744345; GO: metabolic process (GO:0008152)

Inferred computationally, by protein orthology, from the curated rice pathway; names of forms and residue numbers follow that pathway's proteins.

Contains the pathways:
- Generation of precursor metabolites and energy
- Amino acid metabolism
- Amine and polyamine biosynthesis
- Carbohydrate metabolism
- Cofactor biosyntheses
- Detoxification
- Hormone signaling, transport, and metabolism
- Secondary metabolism
- Fatty acid and lipid metabolism
- Inorganic nutrients metabolism
- Nucleotide metabolism
- Photorespiration

Participating genes (sub-pathways included) (1026): ORUFI01G00080, ORUFI01G00230, ORUFI01G00420, ORUFI01G00430, ORUFI01G00480, ORUFI01G00550, ORUFI01G00740, ORUFI01G01240, ORUFI01G01260, ORUFI01G01890, ORUFI01G02340, ORUFI01G03320, ORUFI01G04030, ORUFI01G04060, ORUFI01G04350, ORUFI01G04690, ORUFI01G04710, ORUFI01G04930, ORUFI01G06210, ORUFI01G06310, ORUFI01G06510, ORUFI01G06610, ORUFI01G06650, ORUFI01G06920, ORUFI01G07130, ORUFI01G07330, ORUFI01G07510, ORUFI01G08270, ORUFI01G08660, ORUFI01G09030, ORUFI01G09160, ORUFI01G09400, ORUFI01G09770, ORUFI01G10050, ORUFI01G10560, ORUFI01G12110, ORUFI01G12150, ORUFI01G12900, ORUFI01G13080, ORUFI01G13090, ORUFI01G13240, ORUFI01G14960, ORUFI01G15200, ORUFI01G16510, ORUFI01G17680, ORUFI01G22150, ORUFI01G22370, ORUFI01G22710, ORUFI01G23170, ORUFI01G26200, ORUFI01G26560, ORUFI01G26780, ORUFI01G27010, ORUFI01G27050, ORUFI01G27210, ORUFI01G27360, ORUFI01G27600, ORUFI01G27720, ORUFI01G28080, ORUFI01G28360, ORUFI01G28710, ORUFI01G28960, ORUFI01G29710, ORUFI01G29740, ORUFI01G29770, ORUFI01G30290, ORUFI01G30410, ORUFI01G30530, ORUFI01G30880, ORUFI01G30970, ORUFI01G31210, ORUFI01G31520, ORUFI01G31840, ORUFI01G31930, ORUFI01G31980, ORUFI01G32000, ORUFI01G32260, ORUFI01G32270, ORUFI01G33000, ORUFI01G33090, ORUFI01G33250, ORUFI01G33780, ORUFI01G34080, ORUFI01G34090, ORUFI01G34260, ORUFI01G34340, ORUFI01G34730, ORUFI01G34940, ORUFI01G35210, ORUFI01G35500, ORUFI01G35630, ORUFI01G36330, ORUFI01G36340, ORUFI01G36820, ORUFI01G37100, ORUFI01G37340, ORUFI01G37440, ORUFI01G37490, ORUFI01G37520, ORUFI01G37530, ORUFI01G37790, ORUFI01G37800, ORUFI01G38320, ORUFI01G38460, ORUFI01G38920, ORUFI01G39110, ORUFI01G40140, ORUFI01G40440, ORUFI01G40510, ORUFI01G40830, ORUFI01G40930, ORUFI01G41120, ORUFI01G41330, ORUFI01G41730, ORUFI01G42160, ORUFI01G43160, ORUFI01G44330, ORUFI01G45310, ORUFI01G45980, ORUFI01G46000, ORUFI01G46620, ORUFI01G46930, ORUFI01G46960, ORUFI01G47310, ORUFI01G48120, ORUFI01G48550, ORUFI01G48750, ORUFI01G48920, ORUFI01G49430, ORUFI02G00160, ORUFI02G00430, ORUFI02G00530, ORUFI02G00760, ORUFI02G01550, ORUFI02G01660, ORUFI02G01960, ORUFI02G02210, ORUFI02G02480, ORUFI02G02730, ORUFI02G03330, ORUFI02G03450, ORUFI02G03820, ORUFI02G03830, ORUFI02G05220, ORUFI02G05290, ORUFI02G05360, ORUFI02G05390, ORUFI02G05570, ORUFI02G05660, ORUFI02G05690, ORUFI02G05730, ORUFI02G06000, ORUFI02G06010, ORUFI02G06260, ORUFI02G06290, ORUFI02G06520, ORUFI02G06950, ORUFI02G07240, ORUFI02G07290, ORUFI02G07460, ORUFI02G08040, ORUFI02G08050, ORUFI02G08080, ORUFI02G08580, ORUFI02G08620, ORUFI02G09140, ORUFI02G09240, ORUFI02G09590, ORUFI02G09890, ORUFI02G10060, ORUFI02G10420, ORUFI02G11560, ORUFI02G12050, ORUFI02G12280, ORUFI02G12370, ORUFI02G13550, ORUFI02G13570, ORUFI02G14110, ORUFI02G14620, ORUFI02G15140, ORUFI02G15460, ORUFI02G15630, ORUFI02G16390, ORUFI02G16580, ORUFI02G16650, ORUFI02G16720, ORUFI02G17890, ORUFI02G18810, ORUFI02G19870, ORUFI02G19970, ORUFI02G20240, ORUFI02G20270, ORUFI02G20710, ORUFI02G21290, ORUFI02G21640, ORUFI02G21890, ORUFI02G22100, ORUFI02G22350, ORUFI02G22380, ORUFI02G22440, ORUFI02G22510, ORUFI02G22880, ORUFI02G22990, ORUFI02G23100, ORUFI02G23960, ORUFI02G24450, ORUFI02G24670, ORUFI02G24760, ORUFI02G25020, ORUFI02G25250, ORUFI02G25840, ORUFI02G26080, ORUFI02G26090, ORUFI02G26100, ORUFI02G26110, ORUFI02G26570, ORUFI02G26580, ORUFI02G26840, ORUFI02G27460, ORUFI02G27480, ORUFI02G27770, ORUFI02G27870, ORUFI02G27960, ORUFI02G28030, ORUFI02G28380, ORUFI02G29420, ORUFI02G29760, ORUFI02G29870, ORUFI02G30120, ORUFI02G30480, ORUFI02G30530, ORUFI02G30770, ORUFI02G30810, ORUFI02G30940, ORUFI02G31030, ORUFI02G31160, ORUFI02G31240, ORUFI02G31320, ORUFI02G31690, ORUFI02G31750, ORUFI02G31900, ORUFI02G31980, ORUFI02G32350, ORUFI02G32370, ORUFI02G32620, ORUFI02G32720, ORUFI02G32860, ORUFI02G33310, ORUFI02G33400, ORUFI02G33880, ORUFI02G33980, ORUFI02G33990, ORUFI02G34000, ORUFI02G34080, ORUFI02G34240, ORUFI02G34660, ORUFI02G34850, ORUFI02G35610, ORUFI02G36510, ORUFI02G36950, ORUFI02G37020, ORUFI02G37510, ORUFI02G37970, ORUFI02G38140, ORUFI02G38460, ORUFI02G38640, ORUFI02G38860, ORUFI02G39010, ORUFI02G40060, ORUFI02G40080, ORUFI02G40250, ORUFI03G00220, ORUFI03G00650, ORUFI03G00780, ORUFI03G01100, ORUFI03G01130, ORUFI03G01210, ORUFI03G01230, ORUFI03G01270, ORUFI03G01790, ORUFI03G02080, ORUFI03G02160, ORUFI03G02360, ORUFI03G02460, ORUFI03G02470, ORUFI03G02570, ORUFI03G02640, ORUFI03G03210, ORUFI03G03630, ORUFI03G03700, ORUFI03G04410, ORUFI03G04800, ORUFI03G04930, ORUFI03G05660, ORUFI03G05750, ORUFI03G05760, ORUFI03G06030, ORUFI03G06060, ORUFI03G06090, ORUFI03G06190, ORUFI03G06300, ORUFI03G06460, ORUFI03G06660, ORUFI03G06830, ORUFI03G07410, ORUFI03G08850, ORUFI03G09030, ORUFI03G09100, ORUFI03G09520, ORUFI03G09580, ORUFI03G09910, ORUFI03G09980, ORUFI03G10540, ORUFI03G10890, ORUFI03G11090, ORUFI03G11180, ORUFI03G11260, ORUFI03G11280, ORUFI03G11870, ORUFI03G11910, ORUFI03G11930, ORUFI03G12020, ORUFI03G12270, ORUFI03G12310, ORUFI03G12540, ORUFI03G13170, ORUFI03G13200, ORUFI03G13290, ORUFI03G13620, ORUFI03G13780, ORUFI03G13820, ORUFI03G14140, ORUFI03G14190, ORUFI03G14280, ORUFI03G14780, ORUFI03G15180, ORUFI03G15190, ORUFI03G15900, ORUFI03G16000, ORUFI03G16290, ORUFI03G16530, ORUFI03G16960, ORUFI03G17160, ORUFI03G17170, ORUFI03G17390, ORUFI03G18050, ORUFI03G18670, ORUFI03G18710, ORUFI03G20440, ORUFI03G20630, ORUFI03G20710, ORUFI03G20750, ORUFI03G21040, ORUFI03G21310, ORUFI03G21420, ORUFI03G22310, ORUFI03G22460, ORUFI03G22730, ORUFI03G22970, ORUFI03G23060, ORUFI03G23190, ORUFI03G23290, ORUFI03G23300, ORUFI03G24250, ORUFI03G25820, ORUFI03G25980, ORUFI03G26260, ORUFI03G26320, ORUFI03G27080, ORUFI03G27830, ORUFI03G28150, ORUFI03G28450, ORUFI03G28590, ORUFI03G29880, ORUFI03G29890, ORUFI03G29910, ORUFI03G30150, ORUFI03G31080, ORUFI03G32650, ORUFI03G32670, ORUFI03G32890, ORUFI03G33060, ORUFI03G33070, ORUFI03G33090, ORUFI03G33420, ORUFI03G33590, ORUFI03G33980, ORUFI03G34100, ORUFI03G34390, ORUFI03G34610, ORUFI03G34620, ORUFI03G34760, ORUFI03G34850, ORUFI03G35100, ORUFI03G35180, ORUFI03G35510, ORUFI03G35750, ORUFI03G36230, ORUFI03G36420, ORUFI03G36680, ORUFI03G37570, ORUFI03G37690, ORUFI03G37710, ORUFI03G37760, ORUFI03G37840, ORUFI03G38100, ORUFI03G38460, ORUFI03G38470, ORUFI03G38980, ORUFI03G39350, ORUFI03G39610, ORUFI03G39630, ORUFI03G39840, ORUFI03G40040, ORUFI03G40690, ORUFI03G41050, ORUFI03G41120, ORUFI03G41260, ORUFI03G41420, ORUFI03G41660, ORUFI03G41940, ORUFI03G42850, ORUFI03G42990, ORUFI03G43580, ORUFI04G00040, ORUFI04G00140, ORUFI04G00340, ORUFI04G00390, ORUFI04G00650, ORUFI04G00990, ORUFI04G01920, ORUFI04G02940, ORUFI04G03220, ORUFI04G03280, ORUFI04G03330, ORUFI04G03510, ORUFI04G03540, ORUFI04G03590, ORUFI04G03600, ORUFI04G03620, ORUFI04G04120, ORUFI04G05490, ORUFI04G05810, ORUFI04G06250, ORUFI04G06330, ORUFI04G08110, ORUFI04G08560, ORUFI04G08570, ORUFI04G08750, ORUFI04G10980, ORUFI04G11730, ORUFI04G11750, ORUFI04G12020, ORUFI04G12100, ORUFI04G12120, ORUFI04G12770, ORUFI04G13100, ORUFI04G14900, ORUFI04G15410, ORUFI04G15450, ORUFI04G15550, ORUFI04G15720, ORUFI04G15730, ORUFI04G16280, ORUFI04G16440, ORUFI04G16510, ORUFI04G16580, ORUFI04G16770, ORUFI04G17510, ORUFI04G18110, ORUFI04G18890, ORUFI04G18960, ORUFI04G20250, ORUFI04G20370, ORUFI04G20390, ORUFI04G20530, ORUFI04G21560, ORUFI04G21850, ORUFI04G21970, ORUFI04G22110, ORUFI04G22230, ORUFI04G22360, ORUFI04G22460, ORUFI04G22470, ORUFI04G22820, ORUFI04G23020, ORUFI04G23520, ORUFI04G23680, ORUFI04G24080, ORUFI04G24090, ORUFI04G24200, ORUFI04G24310, ORUFI04G24780, ORUFI04G26840, ORUFI04G27040, ORUFI04G27070, ORUFI04G27490, ORUFI04G27520, ORUFI04G27570, ORUFI04G28560, ORUFI04G28640, ORUFI04G29040, ORUFI04G29390, ORUFI04G29820, ORUFI04G29920, ORUFI04G29940, ORUFI04G30100, ORUFI04G30260, ORUFI04G30700, ORUFI04G30870, ORUFI04G31560, ORUFI04G31700, ORUFI04G31720, ORUFI04G32360, ORUFI05G00350, ORUFI05G01660, ORUFI05G01760, ORUFI05G01920, ORUFI05G02140, ORUFI05G02150, ORUFI05G02560, ORUFI05G03130, ORUFI05G03580, ORUFI05G04970, ORUFI05G05120, ORUFI05G05340, ORUFI05G06670, ORUFI05G08630, ORUFI05G10250, ORUFI05G11760, ORUFI05G12320, ORUFI05G12510, ORUFI05G12630, ORUFI05G12710, ORUFI05G12780, ORUFI05G13770, ORUFI05G15420, ORUFI05G16480, ORUFI05G16970, ORUFI05G17290, ORUFI05G17360, ORUFI05G17670, ORUFI05G17800, ORUFI05G18490, ORUFI05G18610, ORUFI05G19430, ORUFI05G19770, ORUFI05G20150, ORUFI05G20490, ORUFI05G21030, ORUFI05G21300, ORUFI05G21840, ORUFI05G22590, ORUFI05G22630, ORUFI05G22730, ORUFI05G23200, ORUFI05G23720, ORUFI05G24090, ORUFI05G24260, ORUFI05G24340, ORUFI05G24700, ORUFI05G24950, ORUFI05G24980, ORUFI05G25420, ORUFI05G25430, ORUFI05G25520, ORUFI05G25600, ORUFI05G25680, ORUFI05G26520, ORUFI05G26580, ORUFI05G26920, ORUFI05G27020, ORUFI05G27290, ORUFI05G27310, ORUFI05G27380, ORUFI05G27390, ORUFI05G27540, ORUFI05G27690, ORUFI05G27870, ORUFI05G28520, ORUFI05G28580, ORUFI05G28800, ORUFI05G29020, ORUFI05G29160, ORUFI05G29440, ORUFI05G29930, ORUFI06G00070, ORUFI06G00160, ORUFI06G00260, ORUFI06G00640, ORUFI06G00750, ORUFI06G00790, ORUFI06G01010, ORUFI06G01590, ORUFI06G01930, ORUFI06G02030, ORUFI06G02110, ORUFI06G02120, ORUFI06G02410, ORUFI06G02780, ORUFI06G02790, ORUFI06G03600, ORUFI06G03630, ORUFI06G04040, ORUFI06G04430, ORUFI06G04490, ORUFI06G05030, ORUFI06G05070, ORUFI06G05720, ORUFI06G05840, ORUFI06G06310, ORUFI06G06450, ORUFI06G06850, ORUFI06G07330, ORUFI06G08290, ORUFI06G08400, ORUFI06G08580, ORUFI06G08750, ORUFI06G10350, ORUFI06G10610, ORUFI06G10950, ORUFI06G13790, ORUFI06G14050, ORUFI06G14320, ORUFI06G14400, ORUFI06G14500, ORUFI06G14510, ORUFI06G14840, ORUFI06G15440, ORUFI06G15870, ORUFI06G15940, ORUFI06G18050, ORUFI06G18950, ORUFI06G19560, ORUFI06G20040, ORUFI06G20070, ORUFI06G20090, ORUFI06G20330, ORUFI06G20660, ORUFI06G21800, ORUFI06G21810, ORUFI06G21820, ORUFI06G22070, ORUFI06G22330, ORUFI06G22600, ORUFI06G23410, ORUFI06G24530, ORUFI06G24770, ORUFI06G25240, ORUFI06G25650, ORUFI06G25760, ORUFI06G25800, ORUFI06G25820, ORUFI06G25900, ORUFI06G25920, ORUFI06G26530, ORUFI06G26570, ORUFI06G26760, ORUFI06G27120, ORUFI06G27480, ORUFI06G28360, ORUFI06G28500, ORUFI06G28630, ORUFI06G28650, ORUFI06G29940, ORUFI06G30110, ORUFI07G00160, ORUFI07G00210, ORUFI07G00310, ORUFI07G00560, ORUFI07G02090, ORUFI07G02310, ORUFI07G02530, ORUFI07G03060, ORUFI07G03070, ORUFI07G03160, ORUFI07G03600, ORUFI07G04050, ORUFI07G04230, ORUFI07G04680, ORUFI07G04820, ORUFI07G05050, ORUFI07G05640, ORUFI07G05650, ORUFI07G05750, ORUFI07G05820, ORUFI07G06190, ORUFI07G06340, ORUFI07G06410, ORUFI07G06660, ORUFI07G06750, ORUFI07G06920, ORUFI07G06980, ORUFI07G08500, ORUFI07G08530, ORUFI07G08660, ORUFI07G09420, ORUFI07G09540, ORUFI07G10370, ORUFI07G11170, ORUFI07G11180, ORUFI07G11490, ORUFI07G11630, ORUFI07G11780, ORUFI07G12530, ORUFI07G12950, ORUFI07G13580, ORUFI07G13590, ORUFI07G14830, ORUFI07G15330, ORUFI07G15450, ORUFI07G15540, ORUFI07G16180, ORUFI07G16470, ORUFI07G17010, ORUFI07G17170, ORUFI07G17660, ORUFI07G18380, ORUFI07G18390, ORUFI07G18500, ORUFI07G19300, ORUFI07G19810, ORUFI07G20170, ORUFI07G20560, ORUFI07G20760, ORUFI07G21660, ORUFI07G22280, ORUFI07G22470, ORUFI07G22660, ORUFI07G23040, ORUFI07G23160, ORUFI07G23240, ORUFI07G23270, ORUFI07G23410, ORUFI07G23710, ORUFI07G24120, ORUFI07G25000, ORUFI07G25960, ORUFI07G26170, ORUFI07G26680, ORUFI07G27710, ORUFI07G27790, ORUFI07G27880, ORUFI07G28030, ORUFI07G28140, ORUFI07G28260, ORUFI07G28380, ORUFI07G28430, ORUFI08G00710, ORUFI08G01450, ORUFI08G01490, ORUFI08G01850, ORUFI08G02100, ORUFI08G02190, ORUFI08G02500, ORUFI08G02770, ORUFI08G02790, ORUFI08G03600, ORUFI08G03830, ORUFI08G03870, ORUFI08G04140, ORUFI08G04180, ORUFI08G05030, ORUFI08G05690, ORUFI08G05860, ORUFI08G05870, ORUFI08G05900, ORUFI08G06780, ORUFI08G08170, ORUFI08G08590, ORUFI08G08600, ORUFI08G08800, ORUFI08G11160, ORUFI08G11660, ORUFI08G12400, ORUFI08G12780, ORUFI08G12880, ORUFI08G12990, ORUFI08G13010, ORUFI08G14470, ORUFI08G15010, ORUFI08G15150, ORUFI08G15860, ORUFI08G16220, ORUFI08G17000, ORUFI08G17040, ORUFI08G17320, ORUFI08G17440, ORUFI08G18050, ORUFI08G18100, ORUFI08G18110, ORUFI08G18150, ORUFI08G19200, ORUFI08G19620, ORUFI08G19760, ORUFI08G19870, ORUFI08G20470, ORUFI08G20730, ORUFI08G21790, ORUFI08G21910, ORUFI08G22370, ORUFI08G22380, ORUFI08G22400, ORUFI08G22440, ORUFI08G22700, ORUFI08G23320, ORUFI08G23640, ORUFI08G23860, ORUFI08G23920, ORUFI08G24060, ORUFI08G24580, ORUFI08G24930, ORUFI08G25310, ORUFI08G25620, ORUFI08G25660, ORUFI08G25770, ORUFI08G26040, ORUFI08G26190, ORUFI08G26210, ORUFI09G00060, ORUFI09G02560, ORUFI09G02670, ORUFI09G03030, ORUFI09G04240, ORUFI09G04790, ORUFI09G05050, ORUFI09G05490, ORUFI09G05890, ORUFI09G06080, ORUFI09G06330, ORUFI09G06940, ORUFI09G07840, ORUFI09G08090, ORUFI09G08340, ORUFI09G08470, ORUFI09G08490, ORUFI09G08720, ORUFI09G08850, ORUFI09G09780, ORUFI09G10040, ORUFI09G10460, ORUFI09G11140, ORUFI09G11150, ORUFI09G11190, ORUFI09G11320, ORUFI09G11420, ORUFI09G11780, ORUFI09G12390, ORUFI09G12430, ORUFI09G12480, ORUFI09G12570, ORUFI09G13020, ORUFI09G13310, ORUFI09G13420, ORUFI09G13550, ORUFI09G13740, ORUFI09G13790, ORUFI09G14140, ORUFI09G14830, ORUFI09G15830, ORUFI09G15900, ORUFI09G16040, ORUFI09G16100, ORUFI09G16790, ORUFI09G16910, ORUFI09G16920, ORUFI09G17900, ORUFI09G17940, ORUFI09G18140, ORUFI09G18460, ORUFI09G18910, ORUFI09G19090, ORUFI09G19430, ORUFI09G19720, ORUFI09G20550, ORUFI09G20590, ORUFI09G20660, ORUFI09G20690, ORUFI09G20760, ORUFI09G21440, ORUFI09G21470, ORUFI09G22040, ORUFI10G00180, ORUFI10G00270, ORUFI10G01850, ORUFI10G03620, ORUFI10G04850, ORUFI10G04860, ORUFI10G05810, ORUFI10G05920, ORUFI10G06200, ORUFI10G06310, ORUFI10G08620, ORUFI10G08730, ORUFI10G09120, ORUFI10G09500, ORUFI10G10140, ORUFI10G10600, ORUFI10G10970, ORUFI10G11670, ORUFI10G13210, ORUFI10G13450, ORUFI10G13930, ORUFI10G14150, ORUFI10G15220, ORUFI10G15340, ORUFI10G15870, ORUFI10G15900, ORUFI10G16220, ORUFI10G16540, ORUFI10G16750, ORUFI10G17110, ORUFI10G17290, ORUFI10G17370, ORUFI10G17830, ORUFI10G18420, ORUFI10G18450, ORUFI10G18700, ORUFI10G18900, ORUFI10G19020, ORUFI10G19190, ORUFI10G19200, ORUFI10G19990, ORUFI10G20070, ORUFI10G20460, ORUFI10G20700, ORUFI10G20790, ORUFI10G20890, ORUFI10G20910, ORUFI10G20920, ORUFI10G20960, ORUFI11G00190, ORUFI11G00200, ORUFI11G00290, ORUFI11G01050, ORUFI11G01310, ORUFI11G01580, ORUFI11G02090, ORUFI11G02570, ORUFI11G02630, ORUFI11G03300, ORUFI11G03330, ORUFI11G04310, ORUFI11G05180, ORUFI11G05550, ORUFI11G06530, ORUFI11G07040, ORUFI11G07050, ORUFI11G07310, ORUFI11G08410, ORUFI11G09020, ORUFI11G10420, ORUFI11G11170, ORUFI11G12820, ORUFI11G13340, ORUFI11G14170, ORUFI11G14530, ORUFI11G14770, ORUFI11G15880, ORUFI11G15900, ORUFI11G16290, ORUFI11G16720, ORUFI11G17160, ORUFI11G17600, ORUFI11G17610, ORUFI11G17620, ORUFI11G17870, ORUFI11G19550, ORUFI11G20390, ORUFI11G20660, ORUFI11G20910, ORUFI11G22520, ORUFI11G22820, ORUFI11G22960, ORUFI11G24100, ORUFI11G25680, ORUFI11G25780, ORUFI12G00330, ORUFI12G02590, ORUFI12G02670, ORUFI12G02680, ORUFI12G02740, ORUFI12G03430, ORUFI12G03660, ORUFI12G03700, ORUFI12G04770, ORUFI12G04820, ORUFI12G05570, ORUFI12G05710, ORUFI12G06000, ORUFI12G06970, ORUFI12G07020, ORUFI12G07680, ORUFI12G08560, ORUFI12G08960, ORUFI12G09870, ORUFI12G10010, ORUFI12G11860, ORUFI12G11900, ORUFI12G12040, ORUFI12G13110, ORUFI12G13290, ORUFI12G13740, ORUFI12G15310, ORUFI12G15760, ORUFI12G16430, ORUFI12G16710, ORUFI12G17150, ORUFI12G17210, ORUFI12G17400, ORUFI12G18610, ORUFI12G19220, ORUFI12G19800, ORUFI12G19980, ORUFI12G20390, ORUFI12G20490, ORUFI12G20600, ORUFI12G20930, ORUFI12G21170, ORUFI12G21200, ORUFI12G21650, ORUFI12G22090, ORUFI12G22580, PSD2, RBCS, pgi
Oryza sativa Japonica Group genes: CPK13, CPK5, RBOHE, RBOHF